N(7)-methylguanine-tRNA biosynthesis in Lacicoccus alkaliphilus DSM 16010

Class: tRNA modification. Proteins placed by automatic annotation (unreviewed entries).

Member: tRNA (guanine(46)-N(7))-methyltransferase (EC 2.1.1.33). Genes: trmB (SAMN02745189_00149, A0A1M7AH15)
  guanosine(46) in tRNA + S-adenosyl-L-methionine = N(7)-methylguanosine(46) in tRNA + S-adenosyl-L-homocysteine [RHEA:42708]
